Organism: Danio rerio

Receptors in cell-cell communication lists:
epha2a: listed by ConnectomeDB2025; inferred from the human pair; PMID 10607706, 15777695, 22568954, 34484860
epha3 (Ephrin type-A receptor 3): listed by ConnectomeDB2025; inferred from the human pair; PMID 22568954, 8755474
epha4a (Ephrin type-A receptor 4a (Fragment)): listed by ConnectomeDB2025; inferred from the human pair; PMID 10366629, 22568954
epha4b: listed by ConnectomeDB2025; inferred from the human pair; PMID 22568954
epha6: listed by ConnectomeDB2025; inferred from the human pair; PMID 22568954, 8755474
epha7: listed by ConnectomeDB2025; inferred from the human pair; PMID 22568954, 8755474, 15777695, 33436772
epha8: listed by ConnectomeDB2025; inferred from the human pair; PMID 10515610, 22568954
ephb1: listed by ConnectomeDB2025; inferred from the human pair; PMID 22568954
ephb2a: listed by ConnectomeDB2025; inferred from the human pair; PMID 22568954
ephb3a: listed by ConnectomeDB2025; inferred from the human pair; PMID 22568954
ephb4b (Ephrin type-B receptor 4b): listed by ConnectomeDB2025; inferred from the human pair; PMID 22568954
ephb6: listed by ConnectomeDB2025; inferred from the human pair; PMID 22568954

Ligand: efna4